AGORA2 Roseburia inulinivorans ERR1203941: Terpenoid backbone biosynthesis
Organism: Roseburia inulinivorans ERR1203941
14 reactions and 9 genes.

1. 1-deoxy-D-xylulose 5-phosphate synthase (DXPS), EC 4.1.3.37
   Glyceraldehyde 3-phosphate + proton + Pyruvate -> Carbon dioxide + 1-deoxy-D-xylulose 5-phosphate  (cytosol)
   Genes: ERR1203941.contigs.RAST.CDS.3267

2. 1-deoxy-D-xylulose reductoisomerase, reversible (DXPRIr), EC 1.1.1.267
   1-deoxy-D-xylulose 5-phosphate + proton + Nicotinamide adenine dinucleotide phosphate - reduced <-> 2-C-methyl-D-erythritol 4-phosphate + Nicotinamide adenine dinucleotide phosphate  (cytosol)
   Genes: ERR1203941.contigs.RAST.CDS.3389

3. 2-C-methyl-D-erythritol 4-phosphate cytidylyltransferase (MEPCT), EC 2.7.7.60
   2-C-methyl-D-erythritol 4-phosphate + CTP + proton -> 4-(cytidine 5-diphospho)-2-C-methyl-D-erythritol + Diphosphate  (cytosol)
   Genes: ERR1203941.contigs.RAST.CDS.1541

4. 4-(cytidine 5-diphospho)-2-C-methyl-D-erythritol kinase (CDPMEK), EC 2.7.1.148
   4-(cytidine 5-diphospho)-2-C-methyl-D-erythritol + ATP -> 2-phospho-4-(cytidine 5-diphospho)-2-C-methyl-D-erythritol + ADP + proton  (cytosol)
   Genes: ERR1203941.contigs.RAST.CDS.424

5. 2-C-methyl-D-erythritol 2,4-cyclodiphosphate synthase (MECDPS), EC 4.6.1.12
   2-phospho-4-(cytidine 5-diphospho)-2-C-methyl-D-erythritol -> 2-C-methyl-D-erythritol 2,4-cyclodiphosphate + CMP  (cytosol)
   Genes: ERR1203941.contigs.RAST.CDS.216

6. 2C-methyl-D-erythritol 2,4 cyclodiphosphate dehydratase (MECDPDH2), EC 1.17.7.1
   2-C-methyl-D-erythritol 2,4-cyclodiphosphate + Nicotinamide adenine dinucleotide - reduced -> 1-hydroxy-2-methyl-2-(E)-butenyl 4-diphosphate + Water + Nicotinamide adenine dinucleotide  (cytosol)
   Genes: ERR1203941.contigs.RAST.CDS.3391

7. 1-hydroxy-2-methyl-2-(E)-butenyl 4-diphosphate reductase (dmpp) (DMPPS), EC 1.17.1.2
   1-hydroxy-2-methyl-2-(E)-butenyl 4-diphosphate + proton + Nicotinamide adenine dinucleotide - reduced -> Dimethylallyl diphosphate + Water + Nicotinamide adenine dinucleotide  (cytosol)
   Genes: ERR1203941.contigs.RAST.CDS.2571 or ERR1203941.contigs.RAST.CDS.2570

8. 4-hydroxy-3-methylbut-2-enyl diphosphate reductase (NADP), reversible (DMPPS2r), EC 1.17.1.2
   1-hydroxy-2-methyl-2-(E)-butenyl 4-diphosphate + proton + Nicotinamide adenine dinucleotide phosphate - reduced <-> Dimethylallyl diphosphate + Water + Nicotinamide adenine dinucleotide phosphate  (cytosol)
   Genes: ERR1203941.contigs.RAST.CDS.2570 or ERR1203941.contigs.RAST.CDS.2571

9. 1-hydroxy-2-methyl-2-(E)-butenyl 4-diphosphate reductase (ipdp) (IPDPS), EC 1.17.1.2
   1-hydroxy-2-methyl-2-(E)-butenyl 4-diphosphate + proton + Nicotinamide adenine dinucleotide - reduced -> Water + Isopentenyl diphosphate + Nicotinamide adenine dinucleotide  (cytosol)
   Genes: ERR1203941.contigs.RAST.CDS.2571 or ERR1203941.contigs.RAST.CDS.2570

10. geranylgeranyltranstransferase (GGTT), EC 2.5.1.81
   2-trans,6-trans,10-trans-geranylgeranyl diphosphate(3-) + Isopentenyl diphosphate -> all-trans-Pentaprenyl diphosphate + Diphosphate  (cytosol)
   Genes: ERR1203941.contigs.RAST.CDS.1110

11. trans-pentaprenyltranstransferase (PPTT), EC 2.5.1.90
   Isopentenyl diphosphate + all-trans-Pentaprenyl diphosphate -> all-trans-Hexaprenyl diphosphate + Diphosphate  (cytosol)
   Genes: ERR1203941.contigs.RAST.CDS.1110

12. trans-hexaprenyltranstransferase (HEXTT), EC 2.5.1.30
   all-trans-Hexaprenyl diphosphate + Isopentenyl diphosphate -> all-trans-Heptaprenyl diphosphate + Diphosphate  (cytosol)
   Genes: ERR1203941.contigs.RAST.CDS.1110 and unknown gene

13. all-trans-Heptaprenyltransferase (HETT), EC 2.5.1.90
   all-trans-Heptaprenyl diphosphate + Isopentenyl diphosphate -> all-trans-Octaprenyl diphosphate + Diphosphate  (cytosol)

14. isopentenyl-diphosphateNAD(P)+ oxidoreductase (IPDPS2), EC 1.17.1.2
   1-hydroxy-2-methyl-2-(E)-butenyl 4-diphosphate + proton + Nicotinamide adenine dinucleotide phosphate - reduced -> Water + Isopentenyl diphosphate + Nicotinamide adenine dinucleotide phosphate  (cytosol)
   Genes: ERR1203941.contigs.RAST.CDS.2571 or ERR1203941.contigs.RAST.CDS.2570

Genes: ERR1203941.contigs.RAST.CDS.424, ERR1203941.contigs.RAST.CDS.2571, ERR1203941.contigs.RAST.CDS.2570, ERR1203941.contigs.RAST.CDS.3389, ERR1203941.contigs.RAST.CDS.3267, ERR1203941.contigs.RAST.CDS.1110, ERR1203941.contigs.RAST.CDS.3391, ERR1203941.contigs.RAST.CDS.216, ERR1203941.contigs.RAST.CDS.1541